A KEGG organism pathway
Organism: Oncorhynchus masou masou (cherry salmon) (Eukaryotes > Animals > Fishes > other Teleostei)
Derived from the reference map by orthology, which does not show that the pathway is active here.

## Reaction sequence 1 (genes listed for only part of it)
Step 1: [Protein]-L-serine + UDP-N-acetyl-D-galactosamine => Tn antigen. UDP-N-acetyl-D-galactosamine + [Protein]-L-serine <=> UDP + Tn antigen (R05907, EC 2.4.1.41). Catalysed by polypeptide N-acetylgalactosaminyltransferase: 135503852, 135503987, galnt14 (135505621), 135506533, 135506985, 135507587, 135507588, 135508666, 135508667, 135508787, 135511895, 135513933, 135514947, 135514948, 135515849, 135515850, 135515852, 135517280, 135517826, 135519592, 135519644, 135519647, 135522871, galnt2 (135523565), 135525246, 135526901, 135528020, galnt6 (135528513), 135531404, 135533016, 135533110, 135535655, 135543247, 135546423, 135547158, 135547161, galnt3 (135547191), 135547932, 135548408, 135548621, 135549045, 135549672, 135550715, 135551779, 135551780, 135551857, 135552897, 135557614.
Step 2: Tn antigen => Thomsen-Friedenreich antigen. UDP-D-galactose + Tn antigen <=> UDP + Thomsen-Friedenreich antigen (R05908, EC 2.4.1.122). Catalysed by glycoprotein-N-acetylgalactosamine 3-beta-galactosyltransferase: 135504012, 135528491, 135539985, c1galt1a (135549774), 135549775, 135553293, 135554828; C1GALT1-specific chaperone 1: 135526531, c1galt1c1 (135546003).
Step 3: Thomsen-Friedenreich antigen => (Gal)1 (GalNAc)1 (GlcNAc)1 (Ser/Thr)1. UDP-N-acetyl-D-glucosamine + Thomsen-Friedenreich antigen <=> UDP + G00025 (R05912, EC 2.4.1.102). Catalysed by N-acetylglucosaminyltransferase 3, mucin type: 135539448; beta-1,6-N-acetylglucosaminyltransferase 4: 135517682.
Step 4: From the product of step 1: Tn antigen => (GalNAc)1 (GlcNAc)1 (Ser/Thr)1. Reaction R05909. No gene is listed for this step.
Step 5: (GalNAc)1 (GlcNAc)1 (Ser/Thr)1 => (GalNAc)1 (GlcNAc)2 (Ser/Thr)1. UDP-N-acetyl-D-glucosamine + G00028 <=> UDP + G00029 (R05915, EC 2.4.1.148). Catalysed by N-acetylglucosaminyltransferase 3, mucin type: 135539448.
Step 6: From the product of step 1: Tn antigen => (GalNAc)1 (GlcNAc)1 (Ser/Thr)1. Reaction R05910. No gene is listed for this step.

## Further reactions
Tn antigen => Sialyl-Tn antigen. CMP-N-acetylneuraminate + Tn antigen <=> CMP + Sialyl-Tn antigen (R05911, EC 2.4.3.3). Catalysed by alpha-N-acetylgalactosaminide alpha-2,6-sialyltransferase (sialyltransferase 7A): 135523418, 135549851.
Thomsen-Friedenreich antigen => Sialyl T antigen. CMP-N-acetylneuraminate + Thomsen-Friedenreich antigen <=> CMP + Sialyl T antigen (R05913, EC 2.4.3.4). Catalysed by beta-galactoside alpha-2,3-sialyltransferase (sialyltransferase 4A): 135537713, 135537714, 135549831, 135552077; beta-galactoside alpha-2,3-sialyltransferase (sialyltransferase 4B): st3gal2 (135509415), 135524449, 135553308.
Sialyl T antigen => (Gal)1 (GalNAc)1 (Neu5Ac)2 (Ser/Thr)1. CMP-N-acetylneuraminate + Sialyl T antigen <=> CMP + G00027 (R05914, EC 2.4.3.3, 2.4.3.7). Catalysed by N-acetylgalactosaminide alpha-2,6-sialyltransferase (sialyltransferase 7C): 135537857, 135537858; N-acetylgalactosaminide alpha-2,6-sialyltransferase (sialyltransferase 7D): st6galnac4 (135518236); alpha-N-acetylgalactosaminide alpha-2,6-sialyltransferase (sialyltransferase 7A): 135523418, 135549851; alpha-N-acetylgalactosaminide alpha-2,6-sialyltransferase (sialyltransferase 7B): 135512073, 135523398, 135553739.
Thomsen-Friedenreich antigen => (Gal)1 (GalNAc)1 (Neu5Ac)1 (Ser/Thr)1. CMP-N-acetylneuraminate + Thomsen-Friedenreich antigen <=> CMP + G10794 (R12704, EC 2.4.3.3). Catalysed by alpha-N-acetylgalactosaminide alpha-2,6-sialyltransferase (sialyltransferase 7A): 135523418, 135549851; alpha-N-acetylgalactosaminide alpha-2,6-sialyltransferase (sialyltransferase 7B): 135512073, 135523398, 135553739.
Thomsen-Friedenreich antigen => (Gal)1 (GalNAc)1 (GlcNAc)1 (Ser/Thr)1. UDP-N-acetyl-D-glucosamine + Thomsen-Friedenreich antigen <=> UDP + G13153 (R12705). Catalysed by beta-1,3-N-acetylglucosaminyltransferase 3: 135512671, 135524624.
(GalNAc)1 (GlcNAc)1 (Ser/Thr)1 => (Gal)1 (GalNAc)1 (GlcNAc)1 (Ser/Thr)1. UDP-D-galactose + G00031 <=> UDP + G00032 (R07628, EC 2.4.1.-). Catalysed by beta-1,4-galactosyltransferase 5: b4galt5 (135527881).

This pathway is Mucin type O-glycan biosynthesis - Oncorhynchus masou masou (cherry salmon).
KEGG pathway omm00512
Class: Metabolism > Glycan biosynthesis and metabolism
